Organism: Saccharothrix texasensis. Proteins placed by automatic annotation (unreviewed entries).

Sub-pathway: glycine from L-serine
Step 1 of 1: glycine hydroxymethyltransferase (EC 2.1.2.1). Genes: glyA (EDD40_6433, A0A3N1HEV0), glyA (EDD40_8142, A0A3N1HJF5)
  (6R)-5,10-methylene-5,6,7,8-tetrahydrofolate + glycine + H2O = (6S)-5,6,7,8-tetrahydrofolate + L-serine [RHEA:15481]

Pathway: glycine biosynthesis (amino-acid biosynthesis) in Saccharothrix texasensis.
